Organism: Populus trichocarpa
Source: MapMan bin assignment (PLAZA 5.0)

Genes assigned to this bin (2):
- LOC7478839 (phytochrome A-associated F-box protein)
- LOC7491305 (phytochrome A-associated F-box protein)

MapMan bin: External stimuli response > light > red/far red light > substrate adaptor of  phytochrome signalling SCF ubiquitin ligase (EID1)
Identifier: 26.1.1.4
Parent bin: External stimuli response > light > red/far red light
